Minicystis-rosea (paromita98/RECONSTRUCTION-OF-GENOME-SCALE-METABOLIC-MODEL): sedoheptulose bisphosphate bypass
Organism: Minicystis rosea
4 reactions.

1. D-fructose-1,6-bisphosphate D-glyceraldehyde-3-phosphate-lyase (glycerone-phosphate-forming), EC 4.1.2.13, 4.1.2.7
   D-fructose-1,6-bisphosphate ⇌ Glycerone-phosphate + Glyceraldehyde3-phosphate  (cytosol)

2. Sedoheptulose 1,7-bisphosphate D-glyceraldehyde-3-phosphate-lyase, EC 4.1.2.13, 4.1.2.7
   Sedoheptulose 1,7-bisphosphate ⇌ Glycerone-phosphate + D-Erythrose4-phosphate  (cytosol)

3. D-Fructose 1-phosphate D-glyceraldehyde-3-phosphate-lyase, EC 4.1.2.13, 4.1.2.7
   D-fructose-1-phosphate ⇌ Glycerone-phosphate + D-Glyceraldehyde  (cytosol)

4. beta-D-fructose-1,6-bisphosphate D-glyceraldehyde-3-phosphate-lyase (glycerone-phosphate-forming), EC 4.1.2.13, 4.1.2.7
   1,6-di-O-phosphonato-beta-D-fructofuranose ⇌ Glycerone-phosphate + Glyceraldehyde3-phosphate  (cytosol)